Organism: Citrus sinensis
Source: SweetorangeCyc enzyme list, placed on PMN pathways by enzyme name (computationally predicted pathway/genome database)

Reactions in order:
1. uridine + H2O => D-ribofuranose + uracil (EC 3.2.2.3)
   enzyme: uridine nucleosidase, encoded by ORANGE1.1G019503M.G
   follows step 3
2. 5-phospho-α-D-ribose 1-diphosphate + uracil => diphosphate + UMP (EC 2.4.2.9)
   enzyme: uracil phosphoribosyltransferase, encoded by ORANGE1.1G020306M.G, ORANGE1.1G035513M.G, ORANGE1.1G022183M.G, ORANGE1.1G035086M.G, ORANGE1.1G019592M.G
3. UMP + H2O => uridine + phosphate (EC 3.1.3.5)
   no enzyme is linked to this step in the database
   follows step 4
4. uridine + GTP => H+ + UMP + GDP (EC 2.7.1.48)
   no enzyme is linked to this step in the database

Genes (6): ORANGE1.1G019503M.G, ORANGE1.1G020306M.G, ORANGE1.1G035513M.G, ORANGE1.1G022183M.G, ORANGE1.1G035086M.G, ORANGE1.1G019592M.G

Pathway name: pyrimidine salvage pathway

Identifier: PWYQT-4445
Pathway class: Pyrimidine Nucleotide Biosynthesis
Linked pathways: 5-phospho-α-D-ribose 1-diphosphate -> PRPP biosynthesis; UMP -> UMP biosynthesis I

Summary (from the reference record of this pathway):
General background: Pyrimidine nucleotide are essential compounds required in a plethora of metabolic events that ensure normal growth, development and reproduction of plants [PMID 16669783]. As true for the nucleotides fabricated in the superpathway of purine nucleotides de novo biosynthesis I pyrimidines are produced in a energy consuming biosynthetic pathway (see UMP biosynthesis), hence plants have developed ways to recycle nucleosides and components in metabolic low-cost pathways such as in the pyrimidine salvage pathway (this pathway). It appears that a tight correlation exists in plants which connects pyrimidine de novo biosynthesis and salvage pathway in a coordinately regulated manner [PMID 15820655]. When cells are at rest the demand for nucleotides can be generally satisfied by reusing preformed nucleosides and bases through the corresponding salvage pathways. It has also been reported that in time of high requisition such as germination, pollen tube growth, flowering, and seed set the salvage pathway appears to be the preferred source for nucleotide production during the first few hours which only later on switches over to the de novo biosynthesis of pyrimidine nucleotides [PMID 14977572]. About the pathway: Uridine 5'-monophosphate (UMP) is the end product of the de novo biosynthesis. UMP can be recycled via two compounds involved in pyrimidine metabolism, i.e. the base uracil and the nucleoside uridine. Uracil is the only base that can be directly reused whereas pyrimidine nucleosides such as uridine and cytidine are restored to their corresponding nucleotides UMP and CMP, respectively [PMID 5075284]. The only enzyme that has been functionally characterized in the Arabidopsis pathway is the bi-functional uridine kinase/ uracil phosphoribosyltransferase (AtUK/UPRT1). The uridine kinase activity was found in the N-terminal region of the gene whereas the uracil phosphoribosyltransferase activity was located in the C-terminal region. The molecular function of UK, i.e. catalyzing the formation of uridine 5'-monophosphate (UMP) from uridine and adenine 5'-triphosphate (ATP) and UPRT, i.e. catalyzing the formation of UMP from uracil and phosphoribosyl-α-1-pyrophosphate (PRPP), respectively was confirmed in mutants and double mutants of E. coli [PMID 17143579]. It has been shown that certain enzymes involved in salvage pathways e.g. uracil phosphoribosyltransferase (UPRT) exist in small gene families in plants with the isoforms being differentially expressed either in the cytosol or plastids [PMID 15806101] [PMID 14593172]. The two other enzymes of the Arabidopsis pyrimidine salvage pathway, i.e. the pyrimidin specific 5'-nucleotidase (EC 3.1.3.5) and the uridine nucleosidase (EC 3.2.2.3) have not yet been cloned and remain to be characterized.
